A KEGG organism pathway
Organism: Oleiharenicola sp. Vm1 (Prokaryotes > Bacteria > Verrucomicrobiota > Oleiharenicola)
Projected from a reference pathway through KEGG orthologs, so not all of it need apply to this organism.
Only part of this genome's gene assignments is listed here.

## Reactions
  (R)-2-Methylmalate <=> 2-Methylmaleate. (R)-2-Methylmalate <=> 2-Methylmaleate + H2O (R03896, EC 4.2.1.35). Catalysed by 3-isopropylmalate/(R)-2-methylmalate dehydratase small subunit: leuD (ACMYLB_07800).
  2-Methylmaleate <=> D-erythro-3-Methylmalate. 2-Methylmaleate + H2O <=> D-erythro-3-Methylmalate (R03898, EC 4.2.1.35). Catalysed by 3-isopropylmalate/(R)-2-methylmalate dehydratase small subunit: leuD.
  D-erythro-3-Methylmalate <=> 2-Oxobutanoate. 2-Oxobutanoate + CO2 + NADH + H+ <=> D-erythro-3-Methylmalate + NAD+ (R00994, EC 1.1.1.85). Catalysed by 3-isopropylmalate dehydrogenase: leuB (ACMYLB_07880).
  Pyruvate => (S)-2-Acetolactate. (S)-2-Acetolactate + CO2 <=> 2 Pyruvate (R00226, EC 2.2.1.6). Catalysed by acetolactate synthase I/III small subunit: ilvN (ACMYLB_07850).
  Itaconate <=> Itaconyl-CoA. ATP + Itaconate + CoA <=> ADP + Orthophosphate + Itaconyl-CoA (R02404, EC 6.2.1.5). Catalysed by succinyl-CoA synthetase alpha subunit: sucD (ACMYLB_09570); succinyl-CoA synthetase beta subunit: sucC (ACMYLB_09575).

The pathway described above: C5-Branched dibasic acid metabolism - Oleiharenicola sp. Vm1
KEGG pathway olv00660
Class: Metabolism > Carbohydrate metabolism
